Polypeptide chain elongation in Rhodopseudomonas pseudopalustris

Class: Protein biosynthesis. Proteins placed by automatic annotation (unreviewed entries).

Other members. Genes: efp (SAMN05444123_110134, A0A1H8W1V1)
